# Fatty acid degradation - Corynebacterium suedekumii
KEGG pathway csue00071
Organism: Corynebacterium suedekumii (Prokaryotes > Bacteria > Actinomycetota > Corynebacterium)
Projected from a reference pathway through KEGG orthologs, so not all of it need apply to this organism.
Only part of this genome's gene assignments is listed here.
Class: Metabolism > Lipid metabolism

Reactions:
- 3-Oxohexanoyl-CoA <=> Butanoyl-CoA + Acetyl-CoA. Acetyl-CoA + Butanoyl-CoA <=> CoA + 3-Oxohexanoyl-CoA (R01177, EC 2.3.1.9). Catalysed by acetyl-CoA C-acetyltransferase: QP029_00305.
- Acetoacetyl-CoA <=> Acetyl-CoA. 2 Acetyl-CoA <=> CoA + Acetoacetyl-CoA (R00238, EC 2.3.1.9). Catalysed by acetyl-CoA C-acetyltransferase: QP029_00305.
- Hexadecanoic acid <=> Palmitoyl-CoA. ATP + Hexadecanoic acid + CoA <=> AMP + Palmitoyl-CoA + Diphosphate (R01280, EC 6.2.1.3). Catalysed by long-chain-fatty-acid---CoA ligase: QP029_05410, QP029_13990.

Modules complete in this genome:
- beta-Oxidation, acyl-CoA synthesis (M00086)
